CTP biosynthesis via salvage pathway in Sarcoptes scabiei

Class: Pyrimidine metabolism. Proteins placed by automatic annotation (unreviewed entries).

Sub-pathway: CTP from cytidine
Step 1 of 3: uridine/cytidine kinase (EC 2.7.1.48). Genes: SSS_1403 (A0A834R7I0), SSS_2800 (A0A834VGE0)
  uridine + ATP = UMP + ADP + H(+) [RHEA:16825]
  cytidine + ATP = CMP + ADP + H(+) [RHEA:24674]
